Myo-inositol biosynthesis in Gossypium harknessii

Class: Polyol metabolism. Proteins placed by automatic annotation (unreviewed entries).

Sub-pathway: myo-inositol from D-glucose 6-phosphate
Step 2 of 2: inositol-phosphate phosphatase (EC 3.1.3.25). Genes: Gohar_023483 (A0A7J9HD26), Gohar_023707 (A0A7J9HDU2), Gohar_023484 (A0A7J9HE49)
  a myo-inositol phosphate + H2O = myo-inositol + phosphate [RHEA:24056]
